L-cysteine biosynthesis in Desulfobotulus mexicanus

Class: Amino-acid biosynthesis. Proteins placed by automatic annotation (unreviewed entries).

Sub-pathway: L-cysteine from L-serine
Step 2 of 2: cysteine synthase (EC 2.5.1.47). Genes: cysS (FIM25_03180, A0A5Q4VG29)
  O-acetyl-L-serine + hydrogen sulfide = L-cysteine + acetate [RHEA:14829]
